Organism: Rattus norvegicus (translated from human by orthology)
Evidence: text mining, prediction, high-throughput screens or automatic expansion of pathway diagrams; not curated as such by hand

Text-mined or predicted regulation:
Transcription factors without a cited paper, each regulates transcription of [this gene product]: A0A8I5ZMQ8, Egr1, Hnf4a, Mitf, Runx1, Tfap2c, Zfp263 [PAZAR, DoRothEA confidence D]; Jund [ENCODE-proximal]

Target: A6HSS0
Identifier: A6HSS0